Organism: Digitaria exilis
Source: MapMan bin assignment (PLAZA 5.0)

Genes assigned to this bin (1):
- DexiUA01G0026640

MapMan bin: Protein translocation > chloroplast > thylakoid membrane SRP insertion system > SRP43-SRP54 transit complex > component cpSRP43
Identifier: 23.1.7.3.1
Parent bin: Protein translocation > chloroplast > thylakoid membrane SRP insertion system > SRP43-SRP54 transit complex
